AGORA2 Bradyrhizobium elkanii USDA 76: Purine catabolism
Organism: Bradyrhizobium elkanii USDA 76
8 reactions and 17 genes.

1. 5aizc decarboxylase, EC 4.1.1.21
   5-amino-1-(5-phospho-D-ribosyl)imidazole-4-carboxylate + H+ => 5-amino-1-(5-phospho-D-ribosyl)imidazole + CO2  (cytosol)
   Genes: (g.32186.CDS.72 and g.32186.CDS.748) or g.32186.CDS.748 or g.32186.CDS.72

2. Adenosine Deaminase, EC 3.5.4.4
   Adenosine + H2O + H+ => Inosine + Ammonium  (cytosol)
   Genes: g.32186.CDS.5371

3. adenosine hydrolase, EC 3.2.2.8
   Adenosine + H2O => Adenine + D-ribose  (cytosol)
   Genes: g.32186.CDS.7792

4. Guanine Deaminase, EC 3.5.4.3
   Guanine + H2O + H+ => Ammonium + Xanthine  (cytosol)
   Genes: g.32186.CDS.5371

5. Xanthine phosphoribosyltransferase, reversible, EC 2.4.2.22, 2.4.2.8
   Diphosphate + Xanthosine 5-phosphate <=> 5-Phospho-alpha-D-ribose 1-diphosphate + Xanthine  (cytosol)
   Genes: g.32186.CDS.6381

6. Xanthine:NAD+ Oxidoreductase, EC 1.17.1.4
   H2O + NAD+ + Xanthine => H+ + NADH + Urate  (cytosol)
   Genes: g.32186.CDS.3989 or (g.32186.CDS.2810 or g.32186.CDS.7889 or g.32186.CDS.3424) or ((g.32186.CDS.6218 or g.32186.CDS.4767 or g.32186.CDS.382) and g.32186.CDS.6498 and (g.32186.CDS.4844 or g.32186.CDS.6326))

7. 5-Nucleotidase (IMP), EC 3.1.3.5, 3.1.3.99
   H2O + IMP => Inosine + phosphate  (cytosol)
   Genes: g.32186.CDS.3478

8. Ureidoglycine aminohydrolase, EC 3.5.3.26
   H2O + Ureidoglycine <=> Ammonium + (-)-Ureidoglycolate  (cytosol)
   Genes: g.32186.CDS.6909

Genes: g.32186.CDS.72, g.32186.CDS.748, g.32186.CDS.5371, g.32186.CDS.7792, g.32186.CDS.3478, g.32186.CDS.6909, g.32186.CDS.6381, g.32186.CDS.3989, g.32186.CDS.2810, g.32186.CDS.7889, g.32186.CDS.3424, g.32186.CDS.6218, g.32186.CDS.4767, g.32186.CDS.382, g.32186.CDS.6498, g.32186.CDS.4844, g.32186.CDS.6326